PWY-8279 in Enterocloster clostridioformis
Subsystem of YL32 (AGStecher/OMM12-Resource), a genome-scale metabolic model of Enterocloster clostridioformis. It holds 86 reactions and 8 genes.

1. Butanoate:CoA ligase (AMP-forming), EC 6.2.1.3
   ATP + CoA + Butyrate => PPi + H+ + AMP + Butyryl-CoA  (cytosol)
   KEGG R01176; MetaNetX MNXR106852

2. Palmitate:CoA ligase (AMP-forming), EC 6.2.1.3
   ATP + CoA + Palmitate => PPi + H+ + AMP + Palmitoyl-CoA  (cytosol)
   KEGG R01280; MetaNetX MNXR99153

3. FACOAL140(ISO), EC 6.2.1.3
   ATP + CoA + fa1 => PPi + AMP + fa1coa  (cytosol)

4. FACOAL150(anteiso), EC 6.2.1.3
   ATP + CoA + fa4 => PPi + AMP + fa4coa  (cytosol)

5. FACOAL150(ISO), EC 6.2.1.3
   ATP + CoA + fa3 => PPi + AMP + fa3coa  (cytosol)

6. FACOAL160(ISO), EC 6.2.1.3
   ATP + CoA + fa6 => PPi + AMP + fa6coa  (cytosol)

7. FACOAL170(anteiso), EC 6.2.1.3
   ATP + CoA + fa12 => PPi + AMP + fa12coa  (cytosol)

8. FACOAL170(ISO), EC 6.2.1.3
   ATP + CoA + fa11 => PPi + AMP + fa11coa  (cytosol)

9. (3R)-3-Hydroxybutanoyl-[acyl-carrier-protein] hydro-lyase, EC 4.2.1.59, 4.2.1.58, 4.2.1.60, 4.2.1.61
   (R)-3-Hydroxybutanoyl-[acyl-carrier protein] => H2O + But-2-enoyl-[acyl-carrier protein]  (cytosol)
   Genes: QQQ98176_1
   KEGG R04428; MetaNetX MNXR94886

10. 3-hydroxyacyl-[acyl-carrier-protein] dehydratase (n-C4:0), EC 4.2.1.59, 4.2.1.58, 4.2.1.60, 4.2.1.61
   (R)-3-Hydroxyacyl-[acyl-carrier protein] <=> H2O + But-2-enoyl-[acyl-carrier protein]  (cytosol)
   Genes: QQQ98176_1

11. (3R)-3-Hydroxybutanoyl-[acyl-carrier-protein] hydro-lyase, EC 2.3.1.86
   D-3-Hydroxyhexanoyl-[acp] <=> H2O + (2E)-Hexenoyl-[acp]  (cytosol)
   Genes: QQQ98176_1 or QQQ99480_1 or QQR01172_1
   KEGG R04954; MetaNetX MNXR94887

12. Hexanoyl-[acyl-carrier protein]:oxoacyl- and enoyl-reducing and thioester-hydrolysing), EC 1.3.1.10, 1.3.1.104, 1.3.1.39
   H+ + NADPH + (2E)-Hexenoyl-[acp] => NADP + Hexanoyl-ACP  (cytosol)
   Genes: QQQ98171_1 or QQQ99480_1 or QQR01172_1
   KEGG R04956; MetaNetX MNXR109247

13. hexanoyl-[acyl-carrier protein]:malonyl-[acyl-carrier-protein] C-acyltransferase (decarboxylating), EC 2.3.1.179, 2.3.1.41
   H+ + Hexanoyl-ACP + Malonyl-acyl-carrierprotein- => CO2 + 3-oxooctanoyl-acp + ACP  (cytosol)
   Genes: QQQ98174_1 or QQQ99480_1 or QQR01172_1 or QQR04041_1
   KEGG R04957; MetaNetX MNXR109248

14. (3R)-3-Hydroxyoctanoyl-[acyl-carrier-protein]:NADP+ oxidoreductase, EC 1.1.1.100
   NADP + (R)-3-Hydroxyoctanoyl-[acyl-carrier protein] <=> H+ + NADPH + 3-oxooctanoyl-acp  (cytosol)
   Genes: QQQ98173_1 or QQQ99480_1 or QQR01172_1
   KEGG R04536; MetaNetX MNXR94953

15. (3R)-3-Hydroxypalmitoyl-[acyl-carrier-protein] hydro-lyase, EC 2.3.1.86
   R-3-hydroxypalmitoyl-acyl-carrierprotein- <=> H2O + (2E)-Hexadecenoyl-[acp]  (cytosol)
   Genes: QQQ98176_1 or QQQ99480_1 or QQR01172_1
   KEGG R04544; MetaNetX MNXR94881

16. trans hexadecenoyl-[acp] reductase (NADPH, B-specific), EC 1.3.1.10, 1.3.1.104, 1.3.1.39
   H+ + NADPH + (2E)-Hexadecenoyl-[acp] <=> NADP + Palmitoyl-ACP  (cytosol)
   Genes: QQQ98171_1

17. 3-oxoacyl-[acyl-carrier-protein] synthase (n-C18:0), EC 2.3.1.179, 2.3.1.41
   H+ + Malonyl-acyl-carrierprotein- + Palmitoyl-ACP => CO2 + ACP + 3-Oxooctadecanoyl-[acyl-carrier protein]  (cytosol)
   Genes: QQQ98174_1

18. 3-oxoacyl-[acyl-carrier-protein] reductase (n-C18:0), EC 1.1.1.100
   H+ + NADPH + 3-Oxooctadecanoyl-[acyl-carrier protein] <=> NADP + R-3-Hydroxyoctadecanoyl-acyl-carrierprotein-  (cytosol)
   Genes: QQQ98173_1

19. 3-hydroxyacyl-[acyl-carrier-protein] dehydratase (n-C18:0), EC 4.2.1.59, 4.2.1.58, 4.2.1.60, 4.2.1.61
   R-3-Hydroxyoctadecanoyl-acyl-carrierprotein- => H2O + trans-octadec-2-enoyl-[acyl-carrier protein]  (cytosol)
   Genes: QQQ98176_1
   KEGG R07764; MetaNetX MNXR94883

20. (3R)-3-Hydroxybutanoyl-[acyl-carrier-protein] hydro-lyase, EC 2.3.1.86
   (R)-3-Hydroxyoctanoyl-[acyl-carrier protein] => H2O + (2E)-Octenoyl-[acp]  (cytosol)
   Genes: QQQ98176_1 or QQQ99480_1 or QQR01172_1
   KEGG R04537; MetaNetX MNXR94888

21. Octanoyl-[acyl-carrier protein]:malonyl-CoA C-acyltransferase(decarboxylating, oxoacyl- and enoyl-reducing and thioester-hydrolysing), EC 1.3.1.10, 1.3.1.104, 1.3.1.39
   H+ + NADPH + (2E)-Octenoyl-[acp] => NADP + Octanoyl-ACP  (cytosol)
   Genes: QQQ98171_1 or QQQ99480_1 or QQR01172_1
   KEGG R04959; MetaNetX MNXR109250

22. Octanoyl-[acyl-carrier protein]:malonyl-[acyl-carrier-protein] C-acyltransferase (decarboxylating), EC 2.3.1.179, 2.3.1.41
   H+ + Octanoyl-ACP + Malonyl-acyl-carrierprotein- => CO2 + 3-oxodecanoyl-acp + ACP  (cytosol)
   Genes: QQQ98174_1 or QQQ99480_1 or QQR01172_1 or QQR04041_1
   KEGG R04960; MetaNetX MNXR109251

23. (3R)-3-Hydroxydecanoyl-[acyl-carrier-protein]:NADP+ oxidoreductase, EC 1.1.1.100
   H+ + NADPH + 3-oxodecanoyl-acp => NADP + (R)-3-Hydroxydecanoyl-[acyl-carrier protein]  (cytosol)
   Genes: QQQ98173_1 or QQQ99480_1 or QQR01172_1
   KEGG R04534; MetaNetX MNXR94941

24. (3R)-3-Hydroxybutanoyl-[acyl-carrier-protein] hydro-lyase, EC 2.3.1.86
   (R)-3-Hydroxydecanoyl-[acyl-carrier protein] <=> H2O + (2E)-Decenoyl-[acp]  (cytosol)
   Genes: QQQ98176_1 or QQQ99480_1 or QQR01172_1
   KEGG R04535; MetaNetX MNXR94876

25. fatty-acyl-ACP hydrolase, EC 3.1.2.14
   H2O + Octanoyl-ACP => H+ + ACP + octanoate  (cytosol)
   KEGG R08157; MetaNetX MNXR111734

26. octanoyl-CoA ligase, EC 6.2.1.3
   ATP + CoA + octanoate => PPi + H+ + AMP + Octanoyl-CoA  (cytosol)
   MetaNetX MNXR99205

27. (3R)-3-Hydroxypalmitoyl-[acyl-carrier-protein] hydro-lyase, EC 2.3.1.86
   HMA <=> H2O + (2E)-Tetradecenoyl-[acp]  (cytosol)
   Genes: QQQ98176_1 or QQQ99480_1 or QQR01172_1
   KEGG R04568; MetaNetX MNXR94879

28. (3R)-3-Hydroxypalmitoyl-[acyl-carrier-protein]:NADP+ oxidoreductase, EC 1.1.1.100
   NADP + R-3-hydroxypalmitoyl-acyl-carrierprotein- <=> H+ + NADPH + 3-oxohexadecanoyl-acp  (cytosol)
   Genes: QQQ98173_1 or QQQ99480_1 or QQR01172_1
   KEGG R04543; MetaNetX MNXR94946

29. (3R)-3-Hydroxyhexanoyl-[acyl-carrier-protein]:NADP+ oxidoreductase, EC 1.1.1.100
   NADP + D-3-Hydroxyhexanoyl-[acp] <=> H+ + NADPH + 3-Oxohexanoyl-[acp]  (cytosol)
   Genes: QQQ98173_1 or QQQ99480_1 or QQR01172_1
   KEGG R04953; MetaNetX MNXR94952

30. (3R)-3-Hydroxybutanoyl-[acyl-carrier protein]:NADP+ oxidoreductase, EC 1.1.1.100
   NADP + (R)-3-Hydroxybutanoyl-[acyl-carrier protein] <=> H+ + NADPH + Acetoacetyl-ACP  (cytosol)
   Genes: QQQ98173_1 or QQQ99480_1 or QQR01172_1
   KEGG R04533; MetaNetX MNXR94951

31. (3R)-3-Hydroxydodecanoyl-[acyl-carrier-protein]:NADP+ oxidoreductase, EC 1.1.1.100
   NADP + D-3-Hydroxydodecanoyl-[acp] <=> H+ + NADPH + 3-oxododecanoyl-acp  (cytosol)
   Genes: QQQ98173_1 or QQQ99480_1 or QQR01172_1
   KEGG R04964; MetaNetX MNXR94942

32. (3R)-3-Hydroxytetradecanoyl-[acyl-carrier-protein]:NADP+ oxidoreductase, EC 1.1.1.100
   NADP + HMA <=> H+ + NADPH + 3-oxotetradecanoyl-acp  (cytosol)
   Genes: QQQ98173_1 or QQQ99480_1 or QQR01172_1
   KEGG R04566; MetaNetX MNXR94944

33. Tetradecanoyl-[acyl-carrier protein]:malonyl-[acyl-carrier-protein] C-acyltransferase (decarboxylating), EC 2.3.1.179, 2.3.1.41
   H+ + Myristoyl-ACP + Malonyl-acyl-carrierprotein- => CO2 + 3-oxohexadecanoyl-acp + ACP  (cytosol)
   Genes: QQQ98174_1 or QQQ99480_1 or QQR01172_1 or QQR04041_1
   KEGG R04968; MetaNetX MNXR109257

34. butyryl-[acyl-carrier protein]:malonyl-[acyl-carrier-protein] C-acyltransferase (decarboxylating), EC 2.3.1.179, 2.3.1.41
   H+ + Butyryl-ACP + Malonyl-acyl-carrierprotein- => CO2 + 3-Oxohexanoyl-[acp] + ACP  (cytosol)
   Genes: QQQ98174_1 or QQQ99480_1 or QQR01172_1 or QQR04041_1
   KEGG R04952; MetaNetX MNXR109245

35. Acyl-[acyl-carrier-protein]:malonyl-[acyl-carrier-protein] C-acyltransferase (decarboxylating), EC 2.3.1.179, 2.3.1.41
   H+ + Malonyl-acyl-carrierprotein- + Acetyl-ACP => CO2 + Acetoacetyl-ACP + ACP  (cytosol)
   Genes: QQQ98174_1 or QQQ99480_1 or QQR01172_1 or QQR04041_1
   KEGG R04355; MetaNetX MNXR100912

36. Decanoyl-[acyl-carrier protein]:malonyl-[acyl-carrier-protein] C-acyltransferase (decarboxylating), EC 2.3.1.179, 2.3.1.41
   H+ + Decanoyl-ACP + Malonyl-acyl-carrierprotein- => CO2 + 3-oxododecanoyl-acp + ACP  (cytosol)
   Genes: QQQ98174_1 or QQQ99480_1 or QQR01172_1 or QQR04041_1
   KEGG R04963; MetaNetX MNXR109254

37. Dodecanoyl-[acyl-carrier protein]: malonyl-CoA C-acyltransferase(decarboxylating, oxoacyl- and enoyl-reducing and thioester-hydrolysing), EC 1.3.1.10, 1.3.1.104, 1.3.1.39
   H+ + NADPH + (2E)-Dodecenoyl-[acp] => NADP + Dodecanoyl-ACP  (cytosol)
   Genes: QQQ98171_1 or QQQ99480_1 or QQR01172_1
   KEGG R04725; MetaNetX MNXR109081

38. dodecanoyl-[acyl-carrier-protein]:malonyl-[acyl-carrier-protein] C-acyltransferase (decarboxylating), EC 2.3.1.179, 2.3.1.41
   H+ + Dodecanoyl-ACP + Malonyl-acyl-carrierprotein- => CO2 + 3-oxotetradecanoyl-acp + ACP  (cytosol)
   Genes: QQQ98174_1 or QQQ99480_1 or QQR01172_1 or QQR04041_1
   KEGG R04726; MetaNetX MNXR109082

39. Dodecanoyl-[acyl-carrier-protein] hydrolase, EC 3.1.2.21
   H2O + Dodecanoyl-ACP => H+ + ACP + ddca  (cytosol)
   Genes: QQR00491_1
   KEGG R04014; MetaNetX MNXR108591

40. acyl-coenzyme A ligase, EC 6.2.1.3
   ATP + CoA + ddca => PPi + H+ + AMP + Lauroyl-CoA  (cytosol)
   MetaNetX MNXR120051

41. Acyl-[acyl-carrier protein]:NADP+ oxidoreductase (A-specific), EC 1.3.1.10, 1.3.1.104, 1.3.1.39
   H+ + NADPH + trans-2,3-Dehydroacyl-[acyl-carrier protein] => NADP + Acyl-[acyl-carrier protein]  (cytosol)
   Genes: QQQ98171_1
   KEGG R01404; MetaNetX MNXR106971

42. (3R)-3-Hydroxypalmitoyl-[acyl-carrier protein] hydro-lyase, EC 4.2.1.59, 4.2.1.58, 4.2.1.60, 4.2.1.61
   R-3-hydroxypalmitoyl-acyl-carrierprotein- <=> H2O + 2-Hexadecenoyl-[acyl-carrier protein]  (cytosol)
   Genes: QQQ98176_1

43. 3-oxoacyl-[acyl-carrier-protein] synthase (n-C12:1), EC 2.3.1.179, 2.3.1.41
   H+ + Malonyl-acyl-carrierprotein- + cis-dec-3-enoyl-[acyl-carrier protein] => CO2 + ACP + 3-oxo-cis-dodec-5-enoyl-[acyl-carrier protein]  (cytosol)
   Genes: QQQ98174_1

44. 3-oxoacyl-[acyl-carrier-protein] reductase (n-C12:1), EC 1.1.1.100
   H+ + NADPH + 3-oxo-cis-dodec-5-enoyl-[acyl-carrier protein] <=> NADP + (R)-3-hydroxy-cis-dodec-5-enoyl-[acyl-carrier protein]  (cytosol)
   Genes: QQQ98173_1

45. 3-hydroxyacyl-[acyl-carrier-protein] dehydratase (n-C12:1), EC 4.2.1.59, 4.2.1.58, 4.2.1.60, 4.2.1.61
   (R)-3-hydroxy-cis-dodec-5-enoyl-[acyl-carrier protein] => H2O + trans-3-cis-5-dodecenoyl-[acyl-carrier protein]  (cytosol)
   Genes: QQQ98176_1

46. 3-oxoacyl-[acyl-carrier-protein] synthase (n-C14:1), EC 2.3.1.179, 2.3.1.41
   H+ + Malonyl-acyl-carrierprotein- + cis-dodec-5-enoyl-[acyl-carrier protein] => CO2 + ACP + 3-oxo-cis-myristol-7-eoyl-[acyl-carrier protein]  (cytosol)
   Genes: QQQ98174_1

47. 3-oxoacyl-[acyl-carrier-protein] reductase (n-C14:1), EC 1.1.1.100
   H+ + NADPH + 3-oxo-cis-myristol-7-eoyl-[acyl-carrier protein] <=> NADP + (R)-3-hydroxy-cis-myristol-7-eoyl-[acyl-carrier protein]  (cytosol)
   Genes: QQQ98173_1

48. 3-hydroxyacyl-[acyl-carrier-protein] dehydratase (n-C14:1), EC 4.2.1.59, 4.2.1.58, 4.2.1.60, 4.2.1.61
   (R)-3-hydroxy-cis-myristol-7-eoyl-[acyl-carrier protein] => H2O + trans-3-cis-7-myristoleoyl-[acyl-carrier protein]  (cytosol)
   Genes: QQQ98176_1

49. 3-oxoacyl-[acyl-carrier-protein] synthase (n-C16:1), EC 2.3.1.179, 2.3.1.41
   H+ + Malonyl-acyl-carrierprotein- + Tetradecenoyl-ACP => CO2 + ACP + 3-oxo-cis-palm-9-eoyl-[acyl-carrier protein]  (cytosol)
   Genes: QQQ98174_1

50. 3-oxoacyl-[acyl-carrier-protein] reductase (n-C16:1), EC 1.1.1.100
   H+ + NADPH + 3-oxo-cis-palm-9-eoyl-[acyl-carrier protein] <=> NADP + (R)-3-hydroxy-cis-palm-9-eoyl-[acyl-carrier protein]  (cytosol)
   Genes: QQQ98173_1

51. 3-hydroxyacyl-[acyl-carrier-protein] dehydratase (n-C16:1), EC 4.2.1.59, 4.2.1.58, 4.2.1.60, 4.2.1.61
   (R)-3-hydroxy-cis-palm-9-eoyl-[acyl-carrier protein] => H2O + trans-3-cis-9-palmitoleoyl-[acyl-carrier protein]  (cytosol)
   Genes: QQQ98176_1

52. 3-oxoacyl-[acyl-carrier-protein] synthase (n-C18:1), EC 2.3.1.179, 2.3.1.41
   H+ + Malonyl-acyl-carrierprotein- + Hexadecenoyl-ACP => CO2 + ACP + 3-oxo-cis-vacc-11-enoyl-[acyl-carrier protein]  (cytosol)
   Genes: QQQ98174_1

53. 3-oxoacyl-[acyl-carrier-protein] reductase (n-C18:1), EC 1.1.1.100
   H+ + NADPH + 3-oxo-cis-vacc-11-enoyl-[acyl-carrier protein] <=> NADP + (R)-3-hydroxy-cis-vacc-11-enoyl-[acyl-carrier protein]  (cytosol)
   Genes: QQQ98173_1

54. 3-hydroxyacyl-[acyl-carrier-protein] dehydratase (n-C18:1), EC 4.2.1.59, 4.2.1.58, 4.2.1.60, 4.2.1.61
   (R)-3-hydroxy-cis-vacc-11-enoyl-[acyl-carrier protein] => H2O + trans-3-cis-11-vacceoyl-[acyl-carrier protein]  (cytosol)
   Genes: QQQ98176_1

55. fatty-acyl-ACP hydrolase, EC 3.1.2.14
   H2O + Decanoyl-ACP => H+ + ACP + Decanoate  (cytosol)
   KEGG R08158; MetaNetX MNXR111735

56. fatty-acid--CoA ligase (decanoate), peroxisomal, EC 6.2.1.3
   ATP + CoA + Decanoate => PPi + H+ + AMP + Decanoyl-CoA  (cytosol)
   MetaNetX MNXR118203

57. fatty-acyl-ACP hydrolase, EC 3.1.2.14
   H2O + Myristoyl-ACP => H+ + ACP + Myristic acid  (cytosol)
   KEGG R08159; MetaNetX MNXR111736

58. acyl-coenzyme A ligase, EC 6.2.1.3
   ATP + CoA + Myristic acid => PPi + H+ + AMP + Myristoyl-CoA  (cytosol)

59. fatty-acid-CoA ligase (decanoate transport via vectoral Co-A coupling), EC 6.2.1.3
   ATP [cytosol] + CoA [cytosol] + H+ [extracellular space] + Decanoate [extracellular space] => PPi [cytosol] + 2 H+ [cytosol] + AMP [cytosol] + Decanoyl-CoA [cytosol]

60. fatty-acid-CoA ligase (dodecanoate transport via vectoral Co-A coupling), EC 6.2.1.3
   ATP [cytosol] + CoA [cytosol] + H+ [extracellular space] + ddca [extracellular space] => PPi [cytosol] + 2 H+ [cytosol] + AMP [cytosol] + Lauroyl-CoA [cytosol]

61. fatty-acid-CoA ligase (tetradecanoate transport via vectoral Co-A coupling), EC 6.2.1.3
   ATP [cytosol] + CoA [cytosol] + H+ [extracellular space] + Myristic acid [extracellular space] => PPi [cytosol] + 2 H+ [cytosol] + AMP [cytosol] + Myristoyl-CoA [cytosol]

62. fatty-acid-CoA ligase (tetradecenoate transport via vectoral Co-A coupling), EC 6.2.1.3
   ATP [cytosol] + CoA [cytosol] + H+ [extracellular space] + tetradecenoate [extracellular space] => PPi [cytosol] + H+ [cytosol] + AMP [cytosol] + Tetradecenoyl-CoA [cytosol]

63. fatty-acid-CoA ligase (hexadecanoate transport via vectoral Co-A coupling), EC 6.2.1.3
   ATP [cytosol] + CoA [cytosol] + H+ [extracellular space] + Palmitate [extracellular space] => PPi [cytosol] + 2 H+ [cytosol] + AMP [cytosol] + Palmitoyl-CoA [cytosol]

64. fatty-acid-CoA ligase (hexadecenoate transport via vectoral Co-A coupling), EC 6.2.1.3
   ATP [cytosol] + CoA [cytosol] + H+ [extracellular space] + hexadecenoate [extracellular space] => PPi [cytosol] + H+ [cytosol] + AMP [cytosol] + Hexadecenoyl-CoA [cytosol]

65. fatty-acid-CoA ligase (octadecanoate transport via vectoral Co-A coupling), EC 6.2.1.3
   ATP [cytosol] + CoA [cytosol] + H+ [extracellular space] + ocdca [extracellular space] => PPi [cytosol] + 2 H+ [cytosol] + AMP [cytosol] + strcoa [cytosol]

66. fatty-acid-CoA ligase (octadecenoate transport via vectoral Co-A coupling), EC 6.2.1.3
   ATP [cytosol] + CoA [cytosol] + H+ [extracellular space] + octadecenoate [extracellular space] => PPi [cytosol] + H+ [cytosol] + AMP [cytosol] + Octadecenoyl-CoA [cytosol]

67. fatty-acid-CoA ligase (hexanoate transport via vectoral Co-A coupling), EC 6.2.1.3
   ATP [cytosol] + CoA [cytosol] + H+ [extracellular space] + Hexanoate [extracellular space] => PPi [cytosol] + 2 H+ [cytosol] + AMP [cytosol] + Hexanoyl-CoA [cytosol]

68. fatty-acid-CoA ligase (octanoate transport via vectoral Co-A coupling), EC 6.2.1.3
   ATP [cytosol] + CoA [cytosol] + H+ [extracellular space] + octanoate [extracellular space] => PPi [cytosol] + 2 H+ [cytosol] + AMP [cytosol] + Octanoyl-CoA [cytosol]

69. fatty-acid--CoA ligase (octadecynoate), EC 6.2.1.3
   ATP + CoA + octadecynoate => PPi + AMP + Octadecynoyl-CoA  (cytosol)

70. fatty-acyl-ACP hydrolase, EC 3.1.2.14
   H2O + Octadecanoyl-ACP => H+ + ACP + ocdca  (cytosol)

71. acyl-coenzyme A ligase, EC 6.2.1.3
   ATP + CoA + ocdca => PPi + H+ + AMP + strcoa  (cytosol)
   MetaNetX MNXR99164

72. fatty-acid--CoA ligase (Iso-C16:1), EC 6.2.1.3
   ATP + CoA + Fatty acid (Iso-C16:1) <=> PPi + H+ + AMP + Iso-C16:1 CoA  (cytosol)

73. fatty-acid--CoA ligase (anteiso-C17:1), EC 6.2.1.3
   ATP + CoA + Fatty acid (Anteiso-C17:1) <=> PPi + H+ + AMP + Anteiso-C17:1 CoA  (cytosol)

74. fatty-acid--CoA ligase (Iso-C17:1), EC 6.2.1.3
   ATP + CoA + Fatty acid (Iso-C17:1) <=> PPi + H+ + AMP + Iso-C17:1 CoA  (cytosol)

75. fatty-acid--CoA ligase (Iso-C14:0), EC 6.2.1.3
   ATP + CoA + fa1 => PPi + AMP + Iso-C14:0 CoA  (cytosol)

76. fatty-acid--CoA ligase (anteiso-C15:0), EC 6.2.1.3
   ATP + CoA + fa4 => PPi + AMP + Anteiso-C15:0 CoA  (cytosol)

77. fatty-acid--CoA ligase (Iso-C15:0), EC 6.2.1.3
   ATP + CoA + fa3 => PPi + AMP + Iso-C15:0 CoA  (cytosol)

78. fatty-acid--CoA ligase (Iso-C16:0), EC 6.2.1.3
   ATP + CoA + fa6 => PPi + AMP + Iso-C16:0 CoA  (cytosol)

79. fatty-acid--CoA ligase (Iso-C17:0), EC 6.2.1.3
   ATP + CoA + fa11 => PPi + AMP + Iso-C17:0 CoA  (cytosol)

80. acyl coa transferase (c18:1(c9)), EC 6.2.1.3
   ATP + CoA + Oleate => PPi + H+ + AMP + cis-octadec-9-enoyl-coa  (cytosol)
   MetaNetX MNXR122919

81. b-ketoacyl synthetase (Iso-C14:0), EC 2.3.1.179, 2.3.1.41
   12 H+ + 8 NADPH + 4 Malonyl-acyl-carrierprotein- + Iso-C6:0 ACP => 4 H2O + 4 CO2 + 8 NADP + 4 ACP + Iso-C14:0 ACP  (cytosol)
   Genes: QQQ98174_1

82. b-ketoacyl synthetase (Iso-C15:0), EC 2.3.1.179, 2.3.1.41
   12 H+ + 8 NADPH + 4 Malonyl-acyl-carrierprotein- + Iso-C7:0 ACP => 4 H2O + 4 CO2 + 8 NADP + 4 ACP + iso-C15:0 ACP  (cytosol)
   Genes: QQQ98174_1

83. b-ketoacyl synthetase (C15:0), EC 2.3.1.179, 2.3.1.41
   15 H+ + 10 NADPH + 5 Malonyl-acyl-carrierprotein- + Fatty Acid (n-C5:0 ACP) => 5 H2O + 5 CO2 + 10 NADP + 5 ACP + pentadecanoyl-ACP (n-C15:0ACP)  (cytosol)
   Genes: QQQ98174_1

84. b-ketoacyl synthetase (Iso-C16:0), EC 2.3.1.179, 2.3.1.41
   15 H+ + 10 NADPH + 5 Malonyl-acyl-carrierprotein- + Iso-C6:0 ACP => 5 H2O + 5 CO2 + 10 NADP + 5 ACP + Iso-C16:0 ACP  (cytosol)
   Genes: QQQ98174_1

85. b-ketoacyl synthetase (C17:0), EC 2.3.1.179, 2.3.1.41
   18 H+ + 12 NADPH + 6 Malonyl-acyl-carrierprotein- + Fatty Acid (n-C5:0 ACP) => 6 H2O + 6 CO2 + 12 NADP + 6 ACP + heptadecanoyl-ACP (n-C17:0ACP)  (cytosol)
   Genes: QQQ98174_1

86. RXN-9548, EC 3.1.2.14
   H2O + Stearoyl-[acyl-carrier protein] => H+ + ACP + ocdca  (cytosol)

Genes: QQQ98176_1, QQQ99480_1, QQR01172_1, QQQ98173_1, QQQ98174_1, QQR04041_1, QQQ98171_1, QQR00491_1